Clusters of the STRING functional association network
Organism: Kosakonia radicincitans
Each line gives the genes, then the name.

APG16819.1, ahpC, ahpF, fur, trxB, APG17503.1, katE, sodB, sodC, tpx, katG, ftnA, trxC, APG19258.1, pat, APG20088.1, trxA, zur -> Mixed, incl. Reactive oxygen species metabolic process, and Redox-active center
APG16819.1, ahpC, ahpF, fur, trxB, katE, sodB, sodC, katG, ftnA, trxA -> Reactive oxygen species metabolic process, and C-terminal domain of 1-Cys peroxiredoxin
APG16819.1, ahpC, ahpF, fur, trxB, trxA -> C-terminal domain of 1-Cys peroxiredoxin, and Pyridine nucleotide-disulphide oxidoreductase
msrA, msrB, APG17731.1, APG19394.1, APG19395.1, APG19396.1, APG19397.1 -> Mixed, incl. Oxidoreductase activity, acting on a sulfur group of donors, disulfide as acceptor, and Thioredoxin-like
rplM, rplO, rpmD, rplR, rplF, rpmC, rplV, rplW, rplD, rplC, rplJ -> Large ribosomal subunit, and Ribosome
APG16056.1, pepA, APG16661.1, pepD, APG16980.1, APG17379.1, APG17393.1, pepN, btuE, gstA, APG18337.1, APG18996.1, APG19040.1, APG19110.1, pepB, gshA, gstA-2, gshB, ggt, gorA -> Glutathione metabolism
APG16056.1, APG16980.1, APG17379.1, APG17393.1, btuE, gstA, APG18337.1, APG18996.1, APG19040.1, gstA-2, gorA -> Glutathione metabolism
APG16056.1, APG17379.1, APG17393.1, gstA, gstA-2 -> Glutathione S-transferase, N-terminal domain
APG16661.1, APG19110.1, gshA, gshB, ggt -> Glutathione biosynthetic process
rpmD, rplR, rplF, rplV, rplW, rplC -> Mixed, incl. Large ribosomal subunit, and Methylation
yajL, APG16859.1, zitB, APG17270.1, APG18624.1, APG18625.1 -> Mixed, incl. DJ-1/PfpI family, and Cation efflux family
APG18124.1, APG18125.1, APG18126.1, APG18127.1, APG18128.1 -> Mixed, incl. Cytidylate kinase, and GDSL-like Lipase/Acylhydrolase family
APG16126.1, hemL, hemB, hemH, APG17202.1, APG17203.1, APG17846.1, hemB-2, cobO, hemA, cobT, cobS, cobU, cobQ, cbiO, APG21040.1, cbiN, cbiM, APG18758.1, APG18759.1, APG18760.1, cbiH, cbiG, cbiF, APG18764.1, cbiE, cbiD, cbiC, cobD, cbiA, APG18770.1, hemF, cobA, cysG, hemN, hemD, hemC, hemG, hemE -> Tetrapyrrole biosynthetic process
APG17202.1, cobO, cobT, cobS, cobU, cobQ, cbiO, APG21040.1, cbiN, cbiM, APG18758.1, APG18759.1, APG18760.1, cbiH, cbiG, cbiF, APG18764.1, cbiE, cbiD, cbiC, cobD, cbiA -> Cobalamin metabolic process
cobQ, APG18758.1, APG18759.1, APG18760.1, cbiH, cbiG, cbiF, APG18764.1, cbiE, cbiD, cbiC, cbiA -> Cobalamin metabolic process
APG18758.1, APG18759.1, APG18760.1, cbiG, cbiF, cbiD -> Cobalamin metabolic process
APG17202.1, cobO, cobT, cobS, cobU, cobD -> Cobalamin biosynthesis
APG16126.1, hemL, hemB, hemH, APG17846.1, hemB-2, hemA, hemF, cobA, cysG, hemN, hemD, hemC, hemG, hemE -> Heme biosynthetic process
hemL, hemB, hemB-2, hemA, cobA, cysG, hemD, hemC -> Porphyrin biosynthesis
APG16126.1, hemH, APG17846.1, hemF, hemN, hemG, hemE -> Protoporphyrinogen IX metabolic process
rsgA, phoA, thiL, APG17102.1, APG17103.1, APG20958.1, APG17289.1, APG17290.1, APG17291.1, bioA, bioB, bioF, bioC, bioD, ltaE, bioD-2, ydfG, APG18333.1, nudB, thiD, thiM, bioH, tdh, kbl, thiH, thiG, thiS, APG20829.1, thiE, thiC, nfi, APG20836.1, hupA, APG20838.1 -> Mixed, incl. Thiamine metabolism, and Biotin metabolic process
APG17102.1, APG17103.1, APG20958.1, APG17289.1, APG17290.1, APG17291.1, bioA, bioB, bioF, bioC, bioD, ltaE, bioD-2, ydfG, APG18333.1, bioH, tdh, kbl -> Mixed, incl. Biotin biosynthesis, and Fatty acid elongation
APG17289.1, APG17290.1, APG17291.1, bioA, bioB, bioF, bioC, bioD, bioD-2, APG18333.1, bioH -> Biotin biosynthesis, and Phosphatidylethanolamine-binding protein
bioA, bioB, bioF, bioD, bioD-2 -> Biotin biosynthesis
rsgA, phoA, thiL, nudB, thiD, thiM, thiH, thiG, thiS, APG20829.1, thiE, thiC -> Thiamine diphosphate metabolic process, and Biotin and Thiamin Synthesis associated domain
thiH, thiG, thiS, APG20829.1, thiC -> Thiamine diphosphate metabolic process
rpsF, rpsP, rpsN, rpsJ, rpsG, rpsL -> Small ribosomal subunit, and Ribosome
orn, APG16299.1, APG16629.1, tatE, ubiF, APG18208.1, sohB, APG18287.1, APG18305.1, rrmA, APG18723.1, ubiG, ubiX, cvpA, APG19310.1, APG21064.1, APG19590.1, APG19591.1, APG19592.1, APG19680.1, APG19681.1, APG19702.1, ubiX-2, APG19704.1, idi, APG19712.1, sdhE, ygfZ, ubiI, ubiH, pepP, APG19727.1, zapA, APG19729.1, APG19980.1, sspB, sspA, APG20303.1, glpG, rmuC, ubiE, APG20796.1, ubiB, tatA, tatB, tatC, tatD, ubiD -> Mixed, incl. Ubiquinone metabolic process, and TAT protein transport complex
orn, APG16299.1, APG16629.1, tatE, ubiF, APG18208.1, sohB, APG18287.1, APG18305.1, rrmA, APG18723.1, ubiG, cvpA, APG19310.1, APG21064.1, APG19680.1, APG19681.1, APG19712.1, sdhE, ygfZ, ubiH, pepP, APG19727.1, zapA, APG19729.1, APG19980.1, sspB, sspA, APG20303.1, glpG, rmuC, ubiE, APG20796.1, ubiB, tatA, tatB, tatC, tatD -> Mixed, incl. Ubiquinone metabolic process, and TAT protein transport complex
orn, APG16299.1, APG16629.1, tatE, ubiF, APG18208.1, APG18305.1, rrmA, APG18723.1, ubiG, APG19310.1, APG21064.1, APG19680.1, APG19681.1, ubiH, APG19729.1, APG19980.1, sspB, sspA, APG20303.1, glpG, rmuC, ubiE, APG20796.1, ubiB, tatA, tatB, tatC, tatD -> Mixed, incl. Ubiquinone metabolic process, and TAT protein transport complex
orn, APG16299.1, APG16629.1, ubiF, APG18208.1, rrmA, APG18723.1, ubiG, APG19310.1, APG21064.1, APG19680.1, APG19681.1, ubiH, APG19980.1, sspB, sspA, ubiE, APG20796.1, ubiB -> Mixed, incl. Ubiquinone metabolic process, and Hydrocarbon metabolic process
APG16299.1, APG16629.1, ubiF, APG18208.1, rrmA, APG18723.1, ubiG, ubiH, APG19980.1, ubiE, APG20796.1, ubiB -> Ubiquinone metabolic process, and Hydrocarbon metabolic process
ubiF, ubiG, ubiH, ubiE, APG20796.1, ubiB -> Ubiquinone biosynthesis, and Oxidoreductase activity, acting on paired donors, with incorporation or reduction of molecular oxygen, NAD(P)H as one donor, and incorporation of one atom of oxygen
orn, APG19310.1, APG21064.1, sspB, sspA -> Mixed, incl. Regulation of protein catabolic process, and Glutathione S-transferase, C-terminal domain
tatE, APG18305.1, APG19729.1, APG20303.1, glpG, rmuC, tatA, tatB, tatC, tatD -> Mixed, incl. TAT protein transport complex, and 3-5-exodeoxyribonuclease activity
tatE, tatA, tatB, tatC, tatD -> TAT protein transport complex
sohB, APG18287.1, APG19712.1, sdhE, ygfZ -> Mixed, incl. Aminomethyltransferase folate-binding domain, and Succinate metabolic process
ubiX, APG19590.1, APG19591.1, APG19592.1, ubiX-2, ubiI, ubiD -> Prenyltransferase, and 3-octaprenyl-4-hydroxybenzoate carboxy-lyase
hflD, APG18058.1, APG18059.1, APG21011.1, APG18517.1, APG18518.1, APG18519.1, APG18592.1, APG18593.1, APG18594.1, cmoA, cmoB, nudF, nudE -> Mixed, incl. NUDIX domain, and tRNA wobble uridine modification
APG18592.1, APG18593.1, APG18594.1, cmoA, cmoB -> tRNA wobble uridine modification, and Isochorismatase family
